Glycine, serine and threonine metabolism - Lacunimicrobium album
KEGG pathway lalu00260
Organism: Lacunimicrobium album (Prokaryotes > Bacteria > Planctomycetota > Lacunimicrobium)
Projected from a reference pathway through KEGG orthologs, so not all of it need apply to this organism.
Only part of this genome's gene assignments is listed here.
Class: Metabolism > Amino acid metabolism

[Reactions]
- L-Serine => Pyruvate. L-Serine <=> Pyruvate + Ammonia (R00220, EC 4.3.1.19). Catalysed by threonine dehydratase: ilvA (SH248x_002048).
- [Protein]-S8-aminomethyldihydrolipoyllysine + Tetrahydrofolate <=> Dihydrolipoylprotein + 5,10-Methylenetetrahydrofolate + Ammonia (R04125, EC 2.1.2.10). Catalysed by glycine cleavage system T protein (aminomethyltransferase): gcvT (SH248x_002445).
- L-Threonine => 2-Oxobutanoate. L-Threonine <=> 2-Oxobutanoate + Ammonia (R00996, EC 4.3.1.19). Catalysed by threonine dehydratase: ilvA.
